Nitrate reduction (denitrification) in Siculibacillus lacustris

Class: Nitrogen metabolism. Proteins placed by automatic annotation (unreviewed entries).

Sub-pathway: dinitrogen from nitrate
Step 2 of 4: nitrite reductase (NO-forming) (EC 1.7.2.1). Genes: nirK (EYW49_19450, A0A4Q9VHP2)
  nitric oxide + Fe(III)-[cytochrome c] + H2O = Fe(II)-[cytochrome c] + nitrite + 2 H(+) [RHEA:15233]
